Creatine biosynthesis in Phytophthora fragariae

Class: Amine and polyamine biosynthesis. Proteins placed by automatic annotation (unreviewed entries).

Other members. Genes: PF005_g4397 (A0A6A3U9T8)
